# Phytohormone action > auxin > transport > polar auxin transport > regulatory protein (BIG)

Organism: Aquilegia oxysepala
Source: MapMan bin assignment (PLAZA 5.0)

Genes assigned to this bin (1):
- Aqoxy3G03752

Identifier: 11.2.4.1.3
Parent bin: Phytohormone action > auxin > transport > polar auxin transport
